One subsystem of EMBL GEMs Mesonia phycicola DSM 21425, a genome-scale metabolic model of Mesonia phycicola DSM 21425: 49 reactions and 20 genes.
The model file names no subsystems; reactions are grouped by the subsystem or pathway that their identifiers have in BiGG, VMH, KEGG or MetaCyc, so a group may be only a fragment of its pathway.

1. 3-deoxy -D-manno-octulosonic -acid 8-phosphate synthase, EC 2.5.1.55
   D-Arabinose 5-phosphate + H2O + Phosphoenolpyruvate => 3-Deoxy-D-manno-octulosonate 8-phosphate + Phosphate  (cytosol)
   Genes: WP_073152518.1

2. 3-deoxy-manno-octulosonate-8-phosphatase, EC 3.1.3.45
   H2O + 3-Deoxy-D-manno-octulosonate 8-phosphate => 3-Deoxy-D-manno-2-octulosonate + Phosphate  (cytosol)
   Genes: WP_073148485.1

3. 3-deoxy-manno-octulosonate cytidylyltransferase, EC 2.7.7.38
   CTP + 3-Deoxy-D-manno-2-octulosonate => CMP-3-deoxy-D-manno-octulosonate + Diphosphate  (cytosol)
   Genes: WP_073148293.1

4. 3-deoxy-D-manno-octulosonic acid transferase, EC 2.4.99.12
   CMP-3-deoxy-D-manno-octulosonate + 2,3,2'3'-Tetrakis(beta-hydroxymyristoyl)-D-glucosaminyl-1,6-beta-D-glucosamine 1,4'-bisphosphate => CMP + H+ + KDO-lipid IV(A)  (cytosol)
   Genes: WP_073152116.1

5. 3-deoxy-D-manno-octulosonic acid transferase, EC 2.4.99.13
   CMP-3-deoxy-D-manno-octulosonate + KDO-lipid IV(A) => CMP + H+ + KDO(2)-lipid IV(A)  (cytosol)
   Genes: WP_073152116.1

6. Endotoxin Synthesis (lauroyl transferase), EC 2.3.1.241
   Dodecanoyl-ACP (n-C12:0ACP) + KDO(2)-lipid IV(A) => Acyl carrier protein + KDO(2)-lipid IV(A) with laurate  (cytosol)

7. UDP-N-acetylglucosamine acyltransferase, EC 2.3.1.129
   (R)-3-Hydroxytetradecanoyl-[acyl-carrier protein] + UDP-N-acetyl-D-glucosamine <=> Acyl carrier protein + UDP-3-O-(3-hydroxytetradecanoyl)-N-acetylglucosamine  (cytosol)
   Genes: WP_073149604.1 or (WP_073149133.1 and WP_073149604.1)

8. UDP-2-N-acetylglucose-2,3-diamine acyltransferase
   (R)-3-Hydroxytetradecanoyl-[acyl-carrier protein] + UDP-2-N-acetylglucose-2,3-diamine <=> Acyl carrier protein + H+ + UDP-3-N-(3-hydroxytetradecanoyl)-2-N-acetylglucosediamine  (cytosol)
   Genes: WP_073149604.1

9. UDP-3-N-2-N-acetylglucosediamine deacetylase
   H2O + UDP-3-N-(3-hydroxytetradecanoyl)-2-N-acetylglucosediamine => Acetate + UDP-3-N-(3-hydroxytetradecanoyl)-glucose-2,3-diamine  (cytosol)

10. UDP-3-N-(3-hydroxymyristoyl)glucosediamine 2-N-acyltransferase
   (R)-3-Hydroxytetradecanoyl-[acyl-carrier protein] + UDP-3-N-(3-hydroxytetradecanoyl)-glucose-2,3-diamine => Acyl carrier protein + H+ + UDP-2,3-bis(3-hydroxytetradecanoyl)glucosediamine  (cytosol)
   Genes: WP_073149610.1

11. Lipid A disaccaride synthase (glucosediaminyl)
   2,3-Bis(3-hydroxytetradecanoyl)-beta-D-glucosediamine 1-phosphate + UDP-2,3-bis(3-hydroxytetradecanoyl)glucosediamine => H+ + UDP + Lipid A Disaccharide (glucosediaminyl)  (cytosol)
   Genes: WP_073153542.1

12. Tetraacyldisaccharide 4'kinase (glucosediaminyl)
   ATP + Lipid A Disaccharide (glucosediaminyl) => ADP + H+ + 2,3,2'3'-Tetrakis(beta-hydroxymyristoyl)-D-glucosaminyl-1,6-beta-D-glucosediaminyl 1,4'-bisphosphate  (cytosol)
   Genes: WP_073151080.1

13. 3-deoxy-D-manno-octulosonic acid transferase (glucosediaminyl)
   CMP-3-deoxy-D-manno-octulosonate + 2,3,2'3'-Tetrakis(beta-hydroxymyristoyl)-D-glucosaminyl-1,6-beta-D-glucosediaminyl 1,4'-bisphosphate => CMP + H+ + KDO-lipid IV(A) (glucosediaminyl)  (cytosol)
   Genes: WP_073152116.1

14. 3-deoxy-D-manno-octulosonic acid transferase (glucosediaminyl)
   CMP-3-deoxy-D-manno-octulosonate + KDO-lipid IV(A) (glucosediaminyl) => CMP + H+ + KDO(2)-lipid IV(A) (glucosediaminyl)  (cytosol)
   Genes: WP_073152116.1

15. Endotoxin Synthesis (lauroyl transferase) (glucosediaminyl)
   Dodecanoyl-ACP (n-C12:0ACP) + KDO(2)-lipid IV(A) (glucosediaminyl) => Acyl carrier protein + KDO(2)-lipid IV(A) with laurate (glucosediaminyl)  (cytosol)

16. Endotoxin Synthesis (myristoyl transferase) (glucosediaminyl)
   Myristoyl-ACP (n-C14:0ACP) + KDO(2)-lipid IV(A) with laurate (glucosediaminyl) => Acyl carrier protein + KDO(2)-lipid (A) (glucosediaminyl)  (cytosol)

17. Heptosyltransferase I (LPS core synthesis) (glucosediaminyl)
   ADP-L-glycero-D-manno-heptose + KDO(2)-lipid (A) (glucosediaminyl) => ADP + H+ + Heptosyl-kdo2-lipidA (glucosediaminyl)  (cytosol)

18. Heptosyltransferase II (LPS core synthesis) (glucosediaminyl)
   ADP-L-glycero-D-manno-heptose + Heptosyl-kdo2-lipidA (glucosediaminyl) => ADP + H+ + Heptosyl-heptosyl-kdo2-lipidA (glucosediaminyl)  (cytosol)
   Genes: WP_084112822.1

19. Glucosyltransferase (LPS core synthesis) (glucosediamine) (glucosyl-(1->4Hep1)-heptosyl-(1->3)-heptosyl-(1->5)-kdo2-lipidA)
   UDPglucose + Heptosyl-heptosyl-kdo2-lipidA (glucosediaminyl) => H+ + UDP + Glucosyl-heptosyl-heptosyl-kdo2-lipidA (glucosediamine)  (cytosol)
   Genes: WP_073149870.1

20. Heptosyltransferase (LPS core synthesis) (glucosediamine) (heptosyl-(1->3Hep2)-glucosyl-(1->4Hep1)-heptosyl-(1->3)-heptosyl-(1->5)-kdo2-lipidA)
   ADP-L-glycero-D-manno-heptose + Glucosyl-heptosyl-heptosyl-kdo2-lipidA (glucosediamine) => ADP + H+ + Heptosyl-glucosyl-heptosyl-heptosyl-kdo2-lipidA (glucosediamine)  (cytosol)

21. Geobacter metallireucens modelified lipid A transport via ABC system (periplasm)
   ATP [cytosol] + H2O [cytosol] + Heptosyl-glucosyl-heptosyl-heptosyl-kdo2-lipidA (glucosediamine) [cytosol] => ADP [cytosol] + H+ [cytosol] + Phosphate [cytosol] + Heptosyl-glucosyl-heptosyl-heptosyl-kdo2-lipidA (glucosediamine) [periplasm]
   Genes: WP_073148608.1

22. 4-amino-4-deoxy-L-arabinotransferase (LPS lipid A modification, periplasmic face of membrane))
   Undecaprenyl phosphate-4-amino-4-deoxy-L-arabinose + Heptosyl-glucosyl-heptosyl-heptosyl-kdo2-lipidA (glucosediamine) => Undecaprenyl phosphate + 4-Amino-4-deoxy-L-arabinose modified core oligosaccharide lipid A (G. metallireducens, variant 2)  (periplasm)

23. G. metallireducens core lipid A transport via ABC system (periplasm to extracellular)
   ATP [cytosol] + H2O [cytosol] + 4-Amino-4-deoxy-L-arabinose modified core oligosaccharide lipid A (G. metallireducens, variant 2) [periplasm] => ADP [cytosol] + H+ [cytosol] + Phosphate [cytosol] + 4-Amino-4-deoxy-L-arabinose modified core oligosaccharide lipid A (G. metallireducens, variant 2) [extracellular space]

24. Undecaprenyl phosphate transport (cytoplasm to periplasm)
   Undecaprenyl phosphate [periplasm] => Undecaprenyl phosphate [cytosol]

25. Galactosyltransferase LPS O antigen biosynthesis
   Undecaprenyl phosphate + UDPgalactose => UMP + Undecaprenyl-diphosphate-galactose  (cytosol)

26. Rhamnosyl transferase LPS O antigen biosynthesis
   DTDP-L-rhamnose + Undecaprenyl-diphosphate-galactose => DTDP + H+ + Undecaprenyl-diphosphate-galactose-rhamnose  (cytosol)

27. Mannosyl transferase LPS O antigen biosynthesis
   GDP-D-mannose + Undecaprenyl-diphosphate-galactose-rhamnose => GDP + H+ + Undecaprenyl-diphosphate-galactose-rhamnose-mannose  (cytosol)

28. Abequosyl transferase LPS O antigen biosynthesis
   Undecaprenyl-diphosphate-galactose-rhamnose-mannose + CDP-abequose => CDP + H+ + Undecaprenyl diphosphate galactose-rhamnose-mannose-abequose  (cytosol)

29. UDP-N-2,N-3-di-(3-hydroxyacyl)glucosediamine pyrophosphatase
   H2O + UDP-2,3-bis(3-hydroxytetradecanoyl)glucosediamine => 2 H+ + UMP + 2,3-Bis(3-hydroxytetradecanoyl)-beta-D-glucosediamine 1-phosphate  (cytosol)
   Genes: WP_073150107.1

30. UDP-3-O-acetylglucosamine deacetylase, EC 3.5.1.108
   H2O + UDP-3-O-(3-hydroxytetradecanoyl)-N-acetylglucosamine => Acetate + UDP-3-O-(3-hydroxytetradecanoyl)-D-glucosamine  (cytosol)
   Genes: WP_073149607.1

31. UDP-3-O-(3-hydroxymyristoyl)glucosamine acyltransferase, EC 2.3.1.191
   (R)-3-Hydroxytetradecanoyl-[acyl-carrier protein] + UDP-3-O-(3-hydroxytetradecanoyl)-D-glucosamine => Acyl carrier protein + H+ + UDP-2,3-bis(3-hydroxytetradecanoyl)glucosamine  (cytosol)
   Genes: WP_073149610.1

32. Lipid A disaccaride synthase, EC 2.4.1.182
   2,3-Bis(3-hydroxytetradecanoyl)-beta-D-glucosaminyl 1-phosphate + UDP-2,3-bis(3-hydroxytetradecanoyl)glucosamine => H+ + Lipid A Disaccharide + UDP  (cytosol)
   Genes: WP_073153542.1

33. Tetraacyldisaccharide 4'kinase, EC 2.7.1.130
   ATP + Lipid A Disaccharide => ADP + H+ + 2,3,2'3'-Tetrakis(beta-hydroxymyristoyl)-D-glucosaminyl-1,6-beta-D-glucosamine 1,4'-bisphosphate  (cytosol)
   Genes: WP_073151080.1

34. UDP-sugar hydrolase, EC 3.6.1.54
   H2O + UDP-2,3-bis(3-hydroxytetradecanoyl)glucosamine => 2 H+ + 2,3-Bis(3-hydroxytetradecanoyl)-beta-D-glucosaminyl 1-phosphate + UMP  (cytosol)
   Genes: WP_073150107.1

35. Endotoxin Synthesis (myristoyl transferase), EC 2.3.1.243
   KDO(2)-lipid IV(A) with laurate + Myristoyl-ACP (n-C14:0ACP) => Acyl carrier protein + KDO(2)-lipid (A)  (cytosol)

36. Lipid A transport via ABC system (periplasm)
   ATP [cytosol] + H2O [cytosol] + KDO(2)-lipid (A) [cytosol] => ADP [cytosol] + H+ [cytosol] + Phosphate [cytosol] + KDO(2)-lipid (A) [periplasm]
   Genes: WP_073148608.1

37. Phosphoethanolamine transferase (c-C16:1)
   KDO(2)-lipid (A) + Phosphatidylethanolamine (dihexadec-9enoyl, n-C16:1) => 1,2-Diacyl-sn-glycerol (dihexadec-9-enoyl, n-C16:1) + Phosphoethanolamine KDO(2)-lipid (A)  (periplasm)
   Genes: WP_073152501.1

38. Phosphoethanolamine lipid A transport via vector (periplasm to extracellular)
   Phosphoethanolamine KDO(2)-lipid (A) [periplasm] => Phosphoethanolamine KDO(2)-lipid (A) [extracellular space]

39. Phosphoethanolamine transferase (c-C16:1)
   KDO(2)-lipid (A) + Phosphatidylethanolamine (dioctadec-11-enoyl, n-C18:1) => 1,2-Diacyl-sn-glycerol (dioctadec-11-enoyl, n-C18:1) + Phosphoethanolamine KDO(2)-lipid (A)  (periplasm)
   Genes: WP_073152501.1

40. Sedoheptulose 7-phosphate isomerase, EC 5.3.1.28
   Sedoheptulose 7-phosphate => D-Glycero-D-manno-heptose 7-phosphate  (cytosol)

41. D-glycero-D-manno-heptose 7-phosphate kinase
   ATP + D-Glycero-D-manno-heptose 7-phosphate => ADP + D-Glycero-D-manno-heptose 1,7-bisphosphate + H+  (cytosol)
   Genes: WP_073150459.1

42. D-glycero-D-manno-heptose 1,7-bisphosphate phosphatase
   D-Glycero-D-manno-heptose 1,7-bisphosphate + H2O => D-Glycero-D-manno-heptose 1-phosphate + Phosphate  (cytosol)

43. D-glycero-D-manno-hepose 1-phosphate adenyltransferase, EC 2.7.7.70
   ATP + D-Glycero-D-manno-heptose 1-phosphate + H+ => ADP-D-glycero-D-manno-heptose + Diphosphate  (cytosol)
   Genes: WP_073150459.1

44. ADP-D-glycero-D-manno-heptose epimerase, EC 5.1.3.20
   ADP-D-glycero-D-manno-heptose => ADP-L-glycero-D-manno-heptose  (cytosol)
   Genes: WP_073150549.1

45. UDP-N-acetylglucosamine 3-dehydrogenase, NAD-dependent
   NAD+ + UDP-N-acetyl-D-glucosamine <=> H+ + NADH + UDP-2-acetamido-2-deoxy-alpha-D-ribo-hexopyranos-3-ulose  (cytosol)
   Genes: WP_073151575.1

46. UDP-2-acetamido-2-deoxy-alpha-D-ribo-hexopyranos-3-ulose 3-aminotransferase
   L-Glutamate + UDP-2-acetamido-2-deoxy-alpha-D-ribo-hexopyranos-3-ulose <=> 2-Oxoglutarate + UDP-2-N-acetylglucose-2,3-diamine  (cytosol)
   Genes: WP_073152119.1

47. UDP-4''-ketopentose:UDP-4-amino-4-deoxy-L-arabinose aminotransferase, EC 2.6.1.87
   L-Glutamate + UDP-4-keto-pyranose <=> 2-Oxoglutarate + Uridine 5''-diphospho-{beta}-4-deoxy-4-amino-L-arabinose  (cytosol)
   Genes: WP_073147961.1

48. UDP-glucuronate C-4'' decarboxylase, EC 1.1.1.305
   NAD+ + UDP-D-glucuronate => CO2 + NADH + UDP-4-keto-pyranose  (cytosol)

49. Transport (cytoplasm to periplasm)
   Undecaprenyl phosphate-4-amino-4-deoxy-L-arabinose [cytosol] => Undecaprenyl phosphate-4-amino-4-deoxy-L-arabinose [periplasm]

Genes: WP_073150549.1, WP_073149870.1, WP_073148608.1, WP_073150459.1, WP_084112822.1, WP_073148293.1, WP_073148485.1, WP_073152518.1, WP_073153542.1, WP_073152116.1, WP_073152501.1, WP_073151080.1, WP_073149610.1, WP_073151575.1, WP_073152119.1, WP_073149604.1, WP_073149133.1, WP_073147961.1, WP_073149607.1, WP_073150107.1

Subsystem: Lipopolysaccharide Biosynthesis / Recycling